Organism: Allobrachymonas denitrificans DSM 15123. Proteins placed by automatic annotation (unreviewed entries).

Member: D-alanine--D-alanine ligase (EC 6.3.2.4). Genes: ddl (SAMN02745977_02021, A0A1H8JC95)
  2 D-alanine + ATP = D-alanyl-D-alanine + ADP + phosphate + H(+) [RHEA:11224]
Member: UDP-N-acetylmuramate dehydrogenase (EC 1.3.1.98). Genes: murB (SAMN02745977_02109, A0A1H8JM84)
  UDP-N-acetyl-alpha-D-muramate + NADP(+) = UDP-N-acetyl-3-O-(1-carboxyvinyl)-alpha-D-glucosamine + NADPH + H(+) [RHEA:12248]
Member: glutamate racemase (EC 5.1.1.3). Genes: murI (SAMN02745977_01280, A0A1H8G2Q5)
  L-glutamate = D-glutamate [RHEA:12813]
Member: UDP-N-acetylmuramoyl-L-alanine--D-glutamate ligase (EC 6.3.2.9). Genes: murD (SAMN02745977_02017, A0A1H8JAV6)
  UDP-N-acetyl-alpha-D-muramoyl-L-alanine + D-glutamate + ATP = UDP-N-acetyl-alpha-D-muramoyl-L-alanyl-D-glutamate + ADP + phosphate + H(+) [RHEA:16429]
Member: UDP-N-acetylglucosamine 1-carboxyvinyltransferase (EC 2.5.1.7). Genes: murA (SAMN02745977_02248, A0A1H8K5M9)
  phosphoenolpyruvate + UDP-N-acetyl-alpha-D-glucosamine = UDP-N-acetyl-3-O-(1-carboxyvinyl)-alpha-D-glucosamine + phosphate [RHEA:18681]
Member: UDP-N-acetylmuramate--L-alanine ligase (EC 6.3.2.8). Genes: murC (SAMN02745977_02020, A0A1H8JCQ4)
  UDP-N-acetyl-alpha-D-muramate + L-alanine + ATP = UDP-N-acetyl-alpha-D-muramoyl-L-alanine + ADP + phosphate + H(+) [RHEA:23372]
Member: UDP-N-acetylmuramoyl-L-alanyl-D-glutamate--2,6-diaminopimelate ligase (EC 6.3.2.13). Genes: murE (SAMN02745977_02014, A0A1H8JA73)
  UDP-N-acetyl-alpha-D-muramoyl-L-alanyl-D-glutamate + meso-2,6-diaminopimelate + ATP = UDP-N-acetyl-alpha-D-muramoyl-L-alanyl-gamma-D-glutamyl-meso-2,6-diaminopimelate + ADP + phosphate + H(+) [RHEA:23676]
Member: peptidoglycan glycosyltransferase (EC 2.4.99.28). Genes: mrdB (SAMN02745977_00279, A0A1H8DD18), SAMN02745977_00319 (A0A1H8DIX8), SAMN02745977_00813 (A0A1H8ETD9), ftsW (SAMN02745977_02018, A0A1H8JCT0), mtgA (SAMN02745977_02029, A0A1H8JD44)
  [GlcNAc-(1->4)-Mur2Ac(oyl-L-Ala-gamma-D-Glu-L-Lys-D-Ala-D-Ala)](n)-di-trans,octa-cis-undecaprenyl diphosphate + beta-D-GlcNAc-(1->4)-Mur2Ac(oyl-L-Ala-gamma-D-Glu-L-Lys-D-Ala-D-Ala)-di-trans,octa-cis-undecaprenyl diphosphate = [GlcNAc-(1->4)-Mur2Ac(oyl-L-Ala-gamma-D-Glu-L-Lys-D-Ala-D-Ala)](n+1)-di-trans,octa-cis-undecaprenyl diphosphate + di-trans,octa-cis-undecaprenyl diphosphate + H(+) [RHEA:23708]
Member: UDP-N-acetylmuramoyl-tripeptide--D-alanyl-D-alanine ligase (EC 6.3.2.10). Genes: murF (SAMN02745977_02015, A0A1H8JCB0)
  D-alanyl-D-alanine + UDP-N-acetyl-alpha-D-muramoyl-L-alanyl-gamma-D-glutamyl-meso-2,6-diaminopimelate + ATP = UDP-N-acetyl-alpha-D-muramoyl-L-alanyl-gamma-D-glutamyl-meso-2,6-diaminopimeloyl-D-alanyl-D-alanine + ADP + phosphate + H(+) [RHEA:28374]
Member: phospho-N-acetylmuramoyl-pentapeptide-transferase (EC 2.7.8.13). Genes: mraY (SAMN02745977_02016, A0A1H8JCD2)
  UDP-N-acetyl-alpha-D-muramoyl-L-alanyl-gamma-D-glutamyl-meso-2,6-diaminopimeloyl-D-alanyl-D-alanine + di-trans,octa-cis-undecaprenyl phosphate = di-trans,octa-cis-undecaprenyl diphospho-N-acetyl-alpha-D-muramoyl-L-alanyl-D-glutamyl-meso-2,6-diaminopimeloyl-D-alanyl-D-alanine + UMP [RHEA:28386]
Member: undecaprenyldiphospho-muramoylpentapeptide beta-N-acetylglucosaminyltransferase (EC 2.4.1.227). Genes: murG (SAMN02745977_02019, A0A1H8JCC6)
  di-trans,octa-cis-undecaprenyl diphospho-N-acetyl-alpha-D-muramoyl-L-alanyl-D-glutamyl-meso-2,6-diaminopimeloyl-D-alanyl-D-alanine + UDP-N-acetyl-alpha-D-glucosamine = di-trans,octa-cis-undecaprenyl diphospho-[N-acetyl-alpha-D-glucosaminyl-(1->4)]-N-acetyl-alpha-D-muramoyl-L-alanyl-D-glutamyl-meso-2,6-diaminopimeloyl-D-alanyl-D-alanine + UDP + H(+) [RHEA:31227]
Other members. Genes: SAMN02745977_00094 (A0A1H8CXS6), murJ (SAMN02745977_00673, A0A1H8EGR8), SAMN02745977_01150 (A0A1H8FR20), SAMN02745977_01712 (A0A1H8IBU2), ftsI (SAMN02745977_02013, A0A1H8JAZ2), mrdA (SAMN02745977_02299, A0A1H8KCV4)

Pathway: peptidoglycan biosynthesis (cell wall biogenesis) in Allobrachymonas denitrificans DSM 15123.
